A KEGG organism pathway
Organism: Candidatus Malacoplasma girerdii (Prokaryotes > Bacteria > Mycoplasmatota > Malacoplasma)
Derived from the reference map by orthology, which does not show that the pathway is active here.
Only part of this genome's gene assignments is listed here.

[Genes]
  secA (MGM1_2690): preprotein translocase subunit SecA [K03070; EC 7.4.2.8]
  secG (MGM1_0410): preprotein translocase subunit SecG [K03075]
  secY (MGM1_0900): preprotein translocase subunit SecY [K03076]
  ffh (MGM1_3160): signal recognition particle subunit SRP54 [K03106; EC 3.6.5.4]
  ftsY (MGM1_0300): fused signal recognition particle receptor [K03110]
  MGM1_6090: YidC/Oxa1 family membrane protein insertase [K03217]
  secD (MGM1_4090): SecD/SecF fusion protein [K12257]

The pathway described above: Bacterial secretion system - Candidatus Malacoplasma girerdii
KEGG pathway mgj03070
Class: Environmental Information Processing > Membrane transport
